Organism: Dankookia rubra. Proteins placed by automatic annotation (unreviewed entries).

Member: D-glycero-beta-D-manno-heptose 1-phosphate adenylyltransferase (EC 2.7.7.70); D-glycero-beta-D-manno-heptose-7-phosphate kinase (EC 2.7.1.167). Genes: rfaE1 (E2C06_15215, A0A4R5QGQ7)
  D-glycero-beta-D-manno-heptose 1-phosphate + ATP + H(+) = ADP-D-glycero-beta-D-manno-heptose + diphosphate [RHEA:27465]
  D-glycero-beta-D-manno-heptose 7-phosphate + ATP = D-glycero-beta-D-manno-heptose 1,7-bisphosphate + ADP + H(+) [RHEA:27473]
Member: lipid IVA 3-deoxy-D-manno-octulosonic acid transferase (EC 2.4.99.12). Genes: E2C06_16210 (A0A4R5QE73)
  lipid IVA (E. coli) + CMP-3-deoxy-beta-D-manno-octulosonate = alpha-Kdo-(2->6)-lipid IVA (E. coli) + CMP + H(+) [RHEA:28066]

Pathway: LPS core biosynthesis (bacterial outer membrane biogenesis) in Dankookia rubra.
